A KEGG organism pathway
Organism: Castor canadensis (American beaver) (Eukaryotes > Animals > Mammals > Rodents)
Projected from a reference pathway through KEGG orthologs, so not all of it need apply to this organism.

[Reactions]
  L-Tyrosine => L-Tyrosyl-tRNA(Tyr). ATP + L-Tyrosine + tRNA(Tyr) <=> AMP + Diphosphate + L-Tyrosyl-tRNA(Tyr) (R02918, EC 6.1.1.1). Catalysed by tyrosyl-tRNA synthetase: 109677883, Yars2 (109689201), Yars1 (109692981).
  L-Alanine => L-Alanyl-tRNA. ATP + L-Alanine + tRNA(Ala) <=> AMP + Diphosphate + L-Alanyl-tRNA (R03038, EC 6.1.1.7). Catalysed by alanyl-tRNA synthetase: Aars2 (109682121), Aars1 (109684982).
  L-Arginine => L-Arginyl-tRNA(Arg). ATP + L-Arginine + tRNA(Arg) <=> AMP + Diphosphate + L-Arginyl-tRNA(Arg) (R03646, EC 6.1.1.19). Catalysed by arginyl-tRNA synthetase: Rars1 (109681610), Rars2 (109686474).
  L-Asparagine => L-Asparaginyl-tRNA(Asn). ATP + L-Asparagine + tRNA(Asn) <=> AMP + Diphosphate + L-Asparaginyl-tRNA(Asn) (R03648, EC 6.1.1.22). Catalysed by asparaginyl-tRNA synthetase: Nars2 (109683799), Nars1 (109690905).
  L-Asparaginyl-tRNA(Asn) => L-Aspartyl-tRNA(Asn). L-Asparaginyl-tRNA(Asn) + L-Glutamate + Orthophosphate + ADP <=> L-Aspartyl-tRNA(Asn) + L-Glutamine + ATP + H2O (R04212, EC 6.3.5.6). Catalysed by aspartyl-tRNA(Asn)/glutamyl-tRNA(Gln) amidotransferase subunit A: Qrsl1 (109693600); aspartyl-tRNA(Asn)/glutamyl-tRNA(Gln) amidotransferase subunit B: Gatb (109680460); aspartyl-tRNA(Asn)/glutamyl-tRNA(Gln) amidotransferase subunit C: Gatc (109696144).
  L-Cysteine => L-Cysteinyl-tRNA(Cys). ATP + L-Cysteine + tRNA(Cys) <=> AMP + Diphosphate + L-Cysteinyl-tRNA(Cys) (R03650, EC 6.1.1.16). Catalysed by cysteinyl-tRNA synthetase: Cars2 (109687729), Cars1 (109689784).
  L-Glutamine => Glutaminyl-tRNA. ATP + L-Glutamine + tRNA(Gln) <=> AMP + Diphosphate + Glutaminyl-tRNA (R03652, EC 6.1.1.18). Catalysed by glutaminyl-tRNA synthetase: Qars1 (109691970).
  Glutaminyl-tRNA => L-Glutamyl-tRNA(Gln). Glutaminyl-tRNA + L-Glutamate + Orthophosphate + ADP <=> L-Glutamyl-tRNA(Gln) + L-Glutamine + ATP + H2O (R03905, EC 6.3.5.7). Catalysed by aspartyl-tRNA(Asn)/glutamyl-tRNA(Gln) amidotransferase subunit A: Qrsl1; aspartyl-tRNA(Asn)/glutamyl-tRNA(Gln) amidotransferase subunit B: Gatb; aspartyl-tRNA(Asn)/glutamyl-tRNA(Gln) amidotransferase subunit C: Gatc.
  Glycine => Glycyl-tRNA(Gly). ATP + Glycine + tRNA(Gly) <=> AMP + Diphosphate + Glycyl-tRNA(Gly) (R03654, EC 6.1.1.14). Catalysed by glycyl-tRNA synthetase: Gars1 (109681706).
  L-Histidine => L-Histidyl-tRNA(His). ATP + L-Histidine + tRNA(His) <=> AMP + Diphosphate + L-Histidyl-tRNA(His) (R03655, EC 6.1.1.21). Catalysed by histidyl-tRNA synthetase: Hars1 (109682112), Hars2 (109682113).
  L-Isoleucine => L-Isoleucyl-tRNA(Ile). ATP + L-Isoleucine + tRNA(Ile) <=> AMP + Diphosphate + L-Isoleucyl-tRNA(Ile) (R03656, EC 6.1.1.5). Catalysed by isoleucyl-tRNA synthetase: Iars2 (109682488), Iars1 (109684635).
  L-Leucine => L-Leucyl-tRNA. ATP + L-Leucine + tRNA(Leu) <=> AMP + Diphosphate + L-Leucyl-tRNA (R03657, EC 6.1.1.4). Catalysed by leucyl-tRNA synthetase: Lars1 (109686559), 109686560.
  L-Lysine => L-Lysyl-tRNA. ATP + L-Lysine + tRNA(Lys) <=> AMP + Diphosphate + L-Lysyl-tRNA (R03658, EC 6.1.1.6). Catalysed by lysyl-tRNA synthetase, class II: Kars1 (109683823).
  L-Methionine => L-Methionyl-tRNA. ATP + L-Methionine + tRNA(Met) <=> AMP + Diphosphate + L-Methionyl-tRNA (R03659, EC 6.1.1.10). Catalysed by methionyl-tRNA synthetase: Mars2 (109681923), Mars1 (109686000).
  L-Methionyl-tRNA + 10-Formyltetrahydrofolate <=> Tetrahydrofolate + N-Formylmethionyl-tRNA (R03940, EC 2.1.2.9). Catalysed by methionyl-tRNA formyltransferase: Mtfmt (109692344).
  L-Phenylalanine => L-Phenylalanyl-tRNA(Phe). ATP + L-Phenylalanine + tRNA(Phe) <=> AMP + Diphosphate + L-Phenylalanyl-tRNA(Phe) (R03660, EC 6.1.1.20). Catalysed by phenylalanyl-tRNA synthetase alpha chain: Farsa (109681260), Fars2 (109692038); phenylalanyl-tRNA synthetase beta chain: Farsb (109698830).
  L-Proline => L-Prolyl-tRNA(Pro). ATP + L-Proline + tRNA(Pro) <=> AMP + Diphosphate + L-Prolyl-tRNA(Pro) (R03661, EC 6.1.1.15). Catalysed by prolyl-tRNA synthetase: Pars2 (109693817); bifunctional glutamyl/prolyl-tRNA synthetase: Eprs1 (109682484).
  L-Serine => L-Seryl-tRNA(Ser). ATP + L-Serine + tRNA(Ser) <=> AMP + Diphosphate + L-Seryl-tRNA(Ser) (R03662, EC 6.1.1.11). Catalysed by seryl-tRNA synthetase: Sars1 (109685944), Sars2 (109695852).
  L-Threonine => L-Threonyl-tRNA(Thr). ATP + L-Threonine + tRNA(Thr) <=> AMP + Diphosphate + L-Threonyl-tRNA(Thr) (R03663, EC 6.1.1.3). Catalysed by threonyl-tRNA synthetase: Tars2 (109681193), Tars1 (109685415), Tars3 (109695790).
  L-Tryptophan => L-Tryptophanyl-tRNA(Trp). ATP + L-Tryptophan + tRNA(Trp) <=> AMP + Diphosphate + L-Tryptophanyl-tRNA(Trp) (R03664, EC 6.1.1.2). Catalysed by tryptophanyl-tRNA synthetase: Wars2 (109694777), Wars1 (109699041).
  L-Valine => L-Valyl-tRNA(Val). ATP + L-Valine + tRNA(Val) <=> AMP + Diphosphate + L-Valyl-tRNA(Val) (R03665, EC 6.1.1.9). Catalysed by valyl-tRNA synthetase: Vars1 (109689586), Vars2 (109693526).
  L-Aspartate => L-Aspartyl-tRNA(Asp). tRNA(Asp) + L-Aspartate + ATP <=> L-Aspartyl-tRNA(Asp) + Diphosphate + AMP (R05577, EC 6.1.1.12). Catalysed by aspartyl-tRNA synthetase: Dars2 (109694720); aspartyl-tRNA synthetase: Dars1 (109681797).
  L-Glutamate => L-Glutamyl-tRNA(Glu). tRNA(Glu) + L-Glutamate + ATP <=> L-Glutamyl-tRNA(Glu) + Diphosphate + AMP (R05578, EC 6.1.1.17). Catalysed by glutamyl-tRNA synthetase: Ears2 (109699644); bifunctional glutamyl/prolyl-tRNA synthetase: Eprs1.
  L-Serine => L-Seryl-tRNA(Sec). ATP + L-Serine + tRNA(Sec) <=> AMP + Diphosphate + L-Seryl-tRNA(Sec) (R08218, EC 6.1.1.11). Catalysed by seryl-tRNA synthetase: Sars1, Sars2.
  L-Seryl-tRNA(Sec) => O-Phosphoseryl-tRNA(Sec). L-Seryl-tRNA(Sec) + ATP <=> O-Phosphoseryl-tRNA(Sec) + ADP (R08223, EC 2.7.1.164). Catalysed by O-phosphoseryl-tRNA(Sec) kinase: Pstk (109691653).
  O-Phosphoseryl-tRNA(Sec) => L-Selenocysteinyl-tRNA(Sec). O-Phosphoseryl-tRNA(Sec) + Selenophosphoric acid + H2O <=> L-Selenocysteinyl-tRNA(Sec) + 2 Orthophosphate (R08224, EC 2.9.1.2). Catalysed by O-phospho-L-seryl-tRNASec:L-selenocysteinyl-tRNA synthase: Sepsecs (109700381).

[Other genes on the map]
  trnA (31082899): tRNA Ala [K14218]
  trnR (31082913): tRNA Arg [K14219]
  trnN (31082900): tRNA Asn [K14220]
  trnD (31082905): tRNA Asp [K14221]
  trnC (31082901): tRNA Cys [K14222]
  trnQ (31082895): tRNA Gln [K14223]
  trnE (31082920): tRNA Glu [K14224]
  trnG (31082911): tRNA Gly [K14225]
  trnH (31082916): tRNA His [K14226]
  trnI (31082894): tRNA Ile [K14227]
  trnL (31082926): tRNA Leu [K14228]
  trnK (31082907): tRNA Lys [K14229]
  trnM (31082896): tRNA Met [K14230]
  trnF (31082924): tRNA Phe [K14231]
  trnP (31082923): tRNA Pro [K14232]
  trnT (31082922): tRNA Thr [K14234]
  trnW (31082898): tRNA Trp [K14235]
  trnY (31082902): tRNA Tyr [K14236]

This pathway is Aminoacyl-tRNA biosynthesis - Castor canadensis (American beaver).
KEGG pathway ccan00970
Class: Genetic Information Processing > Translation
